Lipid IV(A) biosynthesis in Bacteroides ovatus

Class: Glycolipid biosynthesis. Proteins placed by automatic annotation (unreviewed entries).

Sub-pathway: lipid IV(A) from (3R)-3-hydroxytetradecanoyl-[acyl-carrier-protein] and UDP-N-acetyl-alpha-D-glucosamine
Step 2 of 6: UDP-3-O-acyl-N-acetylglucosamine deacetylase (EC 3.5.1.108); 3-hydroxyacyl-[acyl-carrier-protein] dehydratase (EC 4.2.1.59). Genes: fabZ (F3D66_08415, A0A1G6GBI4)
  a UDP-3-O-[(3R)-3-hydroxyacyl]-N-acetyl-alpha-D-glucosamine + H2O = a UDP-3-O-[(3R)-3-hydroxyacyl]-alpha-D-glucosamine + acetate [RHEA:67816]
  a (3R)-hydroxyacyl-[ACP] = a (2E)-enoyl-[ACP] + H2O [RHEA:13097]
Step 6 of 6: tetraacyldisaccharide 4'-kinase (EC 2.7.1.130). Genes: lpxK (F3D66_22515, A0A413EUA0)
  a lipid A disaccharide + ATP = a lipid IVA + ADP + H(+) [RHEA:67840]
